ADP-L-glycero-beta-D-manno-heptose biosynthesis in Muribacter muris

Class: Nucleotide-sugar biosynthesis. Proteins placed by automatic annotation (unreviewed entries).

Sub-pathway: ADP-L-glycero-beta-D-manno-heptose from D-glycero-beta-D-manno-heptose 7-phosphate
Step 1 of 4: D-glycero-beta-D-manno-heptose-7-phosphate kinase (EC 2.7.1.167); D-glycero-beta-D-manno-heptose 1-phosphate adenylyltransferase (EC 2.7.7.70). Genes: hldE (RO21_08130, A0A0J5P3P1)
  D-glycero-beta-D-manno-heptose 7-phosphate + ATP = D-glycero-beta-D-manno-heptose 1,7-bisphosphate + ADP + H(+) [RHEA:27473]
  D-glycero-beta-D-manno-heptose 1-phosphate + ATP + H(+) = ADP-D-glycero-beta-D-manno-heptose + diphosphate [RHEA:27465]
Step 4 of 4: ADP-glyceromanno-heptose 6-epimerase (EC 5.1.3.20). Genes: rfaD (RO21_10640, A0A0J5S178)
  ADP-D-glycero-beta-D-manno-heptose = ADP-L-glycero-beta-D-manno-heptose [RHEA:17577]
